# Vesicle trafficking > post-Golgi trafficking > vesicle tethering > RAB-GTPase membrane association > RAB-GDI displacement factor (GDF) activities > B-G-class Rab-GDF protein

Organism: Davidia involucrata
Source: MapMan bin assignment (PLAZA 5.0)

Genes assigned to this bin (10):
- Dinv40919
- Dinv37923
- Dinv44622
- Dinv10576
- Dinv08150
- Dinv35408
- Dinv42312
- Dinv30390
- Dinv20291
- Dinv22469

Identifier: 22.3.4.4.3.2
Parent bin: Vesicle trafficking > post-Golgi trafficking > vesicle tethering > RAB-GTPase membrane association > RAB-GDI displacement factor (GDF) activities
